Organism: Onchocerca volvulus. Proteins placed by automatic annotation (unreviewed entries).

Sub-pathway: phosphatidylethanolamine from CDP-diacylglycerol
Step 2 of 2: phosphatidylserine decarboxylase (EC 4.1.1.65). Genes: WBGene00245522 (A0A044V4I7)
  a 1,2-diacyl-sn-glycero-3-phospho-L-serine + H(+) = a 1,2-diacyl-sn-glycero-3-phosphoethanolamine + CO2 [RHEA:20828]

Pathway: phosphatidylethanolamine biosynthesis (phospholipid metabolism) in Onchocerca volvulus.
